One subsystem of AGORA2 Lachnospiraceae nov ERR1204046, a genome-scale metabolic model of Lachnospiraceae nov ERR1204046, version 2.01: 144 reactions and 19 genes (part 1 of 2).
Reactions are grouped by the subsystem they have in other AGORA2 strains.

- 14-methyl-hexa-decanoyl-ACP + CoA <-> acyl carrier protein + fa12coa,Anteiso-C17:0 CoA Anteisoheptadecanoyl-CoA in the cytoplasm. 14-methyl-hexa-decanoyl-ACP[acyl-carrier-protein] transferase (EC 2.3.1.180), encoded by ERR1204046.contigs.RAST.CDS.1676. MetaNetX MNXR53361.
- 2-methylbutanoyl-CoA(4-) + acyl carrier protein <-> 2-methylbutanoyl-ACP,2-methylbutyryl-ACP + CoA in the cytoplasm. 2-methylbutanoyl-CoA[acyl-carrier-protein] transferase (EC 2.3.1.180), encoded by ERR1204046.contigs.RAST.CDS.1676. MetaNetX MNXR53357.
- 12-methyl-tetra-decanoyl-ACP + CoA <-> acyl carrier protein + fa4coa,Anteiso-C15:0 CoA Anteisopentadecanoyl-CoA in the cytoplasm. 12-methyl-tetra-decanoyl-ACP[acyl-carrier-protein] transferase (EC 2.3.1.180), encoded by ERR1204046.contigs.RAST.CDS.1676. MetaNetX MNXR53360.
- acyl carrier protein + isobutyryl-CoA(4-) <-> 2-methylpropionyl-ACP,isobutyryl-ACP + CoA in the cytoplasm. 2-methylpropionyl-CoA[acyl-carrier-protein] transferase (EC 2.3.1.180), encoded by ERR1204046.contigs.RAST.CDS.1676. MetaNetX MNXR53359.
- 14-methyl-pentadecanoyl-ACP + CoA <-> acyl carrier protein + fa6coa,Iso-C16:0 CoA Isohexadecanoyl-CoA in the cytoplasm. 14-methyl-pentadecanoyl-ACP[acyl-carrier-protein] transferase (EC 2.3.1.180), encoded by ERR1204046.contigs.RAST.CDS.1676. MetaNetX MNXR53365.
- 15-methyl-hexa-decanoyl-ACP + CoA <-> acyl carrier protein + fa11coa, Iso-C17:0 CoA Isoheptadecanoyl-CoA in the cytoplasm. 15-methyl-hexa-decanoyl-ACP[acyl-carrier-protein] transferase (EC 2.3.1.180), encoded by ERR1204046.contigs.RAST.CDS.1676. MetaNetX MNXR53363.
- 13-methyl-tetra-decanoyl-ACP + CoA <-> acyl carrier protein + fa3coa,Iso-C15:0 CoA Isopentadecanoyl-CoA in the cytoplasm. 13-methyl-tetra-decanoyl-ACP[acyl-carrier-protein] transferase (EC 2.3.1.180), encoded by ERR1204046.contigs.RAST.CDS.1676. MetaNetX MNXR53362.
- 12-methyl-tridecanoyl-ACP + CoA <-> acyl carrier protein + fa1coa,Iso-C14:0 CoA Isotetradecanoyl-CoA in the cytoplasm. 12-methyl-tridecanoyl-ACP[acyl-carrier-protein] transferase (EC 2.3.1.180), encoded by ERR1204046.contigs.RAST.CDS.1676. MetaNetX MNXR53364.
- acyl carrier protein + Isovaleryl-CoA <-> 3-methylbutanoyl-ACP,isovaleryl-ACP + CoA in the cytoplasm. 3-methylbutanoyl-CoA[acyl-carrier-protein] transferase (EC 2.3.1.180), encoded by ERR1204046.contigs.RAST.CDS.1676. MetaNetX MNXR53358.
- CoA + Palmitoyl-ACP (n-C16:0ACP) <-> acyl carrier protein + Palmitoyl-CoA (n-C16:0CoA) in the cytoplasm. hexadecanoyl-ACP[acyl-carrier-protein] transferase (EC 2.3.1.180), encoded by ERR1204046.contigs.RAST.CDS.1676. MetaNetX MNXR78083.
- CoA + Octadecanoyl-ACP (n-C18:0ACP) <-> acyl carrier protein + Stearoyl-CoA (n-C18:0CoA) in the cytoplasm. stearyl-ACP[acyl-carrier-protein] transferase (EC 2.3.1.180), encoded by ERR1204046.contigs.RAST.CDS.1676. MetaNetX MNXR53368.
- CoA + Myristoyl-ACP (n-C14:0ACP) <-> acyl carrier protein + Tetradecanoyl-CoA (n-C14:0CoA) in the cytoplasm. tetradecanoyl-ACP[acyl-carrier-protein] transferase (EC 2.3.1.180), encoded by ERR1204046.contigs.RAST.CDS.1676. MetaNetX MNXR53366.
- 1-tetradecanoyl-sn-glycerol 3-phosphate + Tetradecanoyl-CoA (n-C14:0CoA) -> CoA + 1,2-ditetradecanoyl-sn-glycerol 3-phosphate in the cytoplasm. myristoyl-1-acylglycerol-3-phosphate O-acyltransferase (EC 2.3.1.51), encoded by ERR1204046.contigs.RAST.CDS.2129 or ERR1204046.contigs.RAST.CDS.3081. MetaNetX MNXR94333.
- CTP + H+ + 1,2-ditetradecanoyl-sn-glycerol 3-phosphate -> CDP-1,2-ditetradecanoylglycerol + Diphosphate in the cytoplasm. CDP-diacylglycerol synthetase (n-C14:0) (EC 2.7.7.41), encoded by ERR1204046.contigs.RAST.CDS.1275. MetaNetX MNXR82152.
- CDP-1,2-ditetradecanoylglycerol + Glycerol 3-phosphate -> CMP + H+ + Phosphatidylglycerophosphate (ditetradecanoyl, n-C14:0) in the cytoplasm. Phosphatidylglycerol synthase (n-C14:0) (EC 2.7.8.5), encoded by ERR1204046.contigs.RAST.CDS.2854. MetaNetX MNXR69693.
- H2O + Phosphatidylglycerophosphate (ditetradecanoyl, n-C14:0) -> Phosphatidylglycerol (ditetradecanoyl, n-C14:0) + phosphate in the cytoplasm. phosphatidylglycerol phosphate phosphatase (n-C14:0) (EC 3.1.3.27), encoded by ERR1204046.contigs.RAST.CDS.3536. MetaNetX MNXR94243.
- 2 Phosphatidylglycerol (ditetradecanoyl, n-C14:0) <-> cardiolipin (tetratetradecanoyl, n-C14:0) + Glycerol in the cytoplasm. myristoyl-cardiolipin synthase (EC 2.7.8.-), encoded by ERR1204046.contigs.RAST.CDS.938 or ERR1204046.contigs.RAST.CDS.1539 or ERR1204046.contigs.RAST.CDS.1521. MetaNetX MNXR94338.
- 2 Phosphatidylglycerol (dihexadecanoyl, n-C16:0) <-> cardiolipin (tetrahexadecanoyl, n-C16:0) + Glycerol in the cytoplasm. palmitoyl-cardiolipin synthase (EC 2.7.8.-), encoded by ERR1204046.contigs.RAST.CDS.1521 or ERR1204046.contigs.RAST.CDS.938 or ERR1204046.contigs.RAST.CDS.1539. MetaNetX MNXR80553.
- 2 Phosphatidylglycerol (dioctadecanoyl, n-C18:0) <-> cardiolipin (tetraoctadecanoyl, n-C18:0) + Glycerol in the cytoplasm. stearoyl-cardiolipin synthase (EC 2.7.8.-), encoded by ERR1204046.contigs.RAST.CDS.1521 or ERR1204046.contigs.RAST.CDS.938 or ERR1204046.contigs.RAST.CDS.1539. MetaNetX MNXR80555.
- 2 Phosphatidylglycerol (12-methyl-tetradecanoyl, anteiso-C15) <-> cardiolipin (12-methyl-tetradecanoyl, anteiso-C15) + Glycerol in the cytoplasm. anteisopentadecanoyl-cardiolipin synthase (EC 2.7.8.-), encoded by ERR1204046.contigs.RAST.CDS.938 or ERR1204046.contigs.RAST.CDS.1539 or ERR1204046.contigs.RAST.CDS.1521. MetaNetX MNXR80560.
- 2 Phosphatidylglycerol (14-methyl-hexadecanoyl, anteiso-C17) <-> cardiolipin (14-methyl-hexadecanoyl, anteiso-C17) + Glycerol in the cytoplasm. anteisoheptadecanoyl-cardiolipin synthase (EC 2.7.8.-), encoded by ERR1204046.contigs.RAST.CDS.1539 or ERR1204046.contigs.RAST.CDS.938 or ERR1204046.contigs.RAST.CDS.1521. MetaNetX MNXR80557.
- 2 Phosphatidylglycerol (12-methyltridecanoyl, iso-C14) <-> cardiolipin (12-methyl-tridecanoyl, iso-C14) + Glycerol in the cytoplasm. isotetradecanoyl-cardiolipin synthase (EC 2.7.8.-), encoded by ERR1204046.contigs.RAST.CDS.1539 or ERR1204046.contigs.RAST.CDS.938 or ERR1204046.contigs.RAST.CDS.1521. MetaNetX MNXR80558.
- 2 Phosphatidylglycerol (13-methyltetradecanoyl, iso-C15) <-> cardiolipin (13-methyl-tetradecanoyl, iso-C15) + Glycerol in the cytoplasm. isopentadecanoyl-cardiolipin synthase (EC 2.7.8.-), encoded by ERR1204046.contigs.RAST.CDS.938 or ERR1204046.contigs.RAST.CDS.1539 or ERR1204046.contigs.RAST.CDS.1521. MetaNetX MNXR80559.
- 2 Phosphatidylglycerol (14-methylpentadecanoyl, iso-C16) <-> cardiolipin (14-methyl-pentadecanoyl, iso-C16) + Glycerol in the cytoplasm. isohexadecanoyl-cardiolipin synthase (EC 2.7.8.-), encoded by ERR1204046.contigs.RAST.CDS.938 or ERR1204046.contigs.RAST.CDS.1539 or ERR1204046.contigs.RAST.CDS.1521. MetaNetX MNXR80561.
- 2 Phosphatidylglycerol (15-methyl-hexadecanoyl, iso-C17) <-> cardiolipin (15-methyl-hexadecanoyl, iso-C17) + Glycerol in the cytoplasm. isoheptadecanoyl-cardiolipin synthase (EC 2.7.8.-), encoded by ERR1204046.contigs.RAST.CDS.1521 or ERR1204046.contigs.RAST.CDS.1539 or ERR1204046.contigs.RAST.CDS.938. MetaNetX MNXR80556.
- ATP + Glycerol -> ADP + Glycerol 3-phosphate + H+ in the cytoplasm. Glycerol Kinase (EC 2.7.1.30), encoded by ERR1204046.contigs.RAST.CDS.729. Rhea 21647; KEGG R00847; MetaNetX MNXR100348.
- Dodecanoyl-ACP (n-C12:0ACP) + Glycerol 3-phosphate -> 1-acyl-sn-glycerol 3-phosphate(2-) + acyl carrier protein in the cytoplasm. glycerol-3-phosphate acyltransferase (C12:0) (EC 2.3.1.15), encoded by ERR1204046.contigs.RAST.CDS.2278 and ERR1204046.contigs.RAST.CDS.657. MetaNetX MNXR55513.
- 1-acyl-sn-glycerol 3-phosphate(2-) + Dodecanoyl-ACP (n-C12:0ACP) -> acyl carrier protein + 1,2-didodecanoyl-sn-glycerol 3-phosphate in the cytoplasm. 1-tetradecanoyl-sn-glycerol 3-phosphate O-acyltransferase (n-C12:0) (EC 2.3.1.51), encoded by ERR1204046.contigs.RAST.CDS.3081 or ERR1204046.contigs.RAST.CDS.2129. MetaNetX MNXR68311.
- CTP + H+ + 1,2-didodecanoyl-sn-glycerol 3-phosphate -> CDP-1,2-didodecanoylglycerol + Diphosphate in the cytoplasm. CDP-diacylglycerol synthetase (n-C12:0) (EC 2.7.7.41), encoded by ERR1204046.contigs.RAST.CDS.1275. MetaNetX MNXR68647.
- CDP-1,2-didodecanoylglycerol + Glycerol 3-phosphate -> CMP + H+ + Phosphatidylglycerophosphate (didodecanoyl, n-C12:0) in the cytoplasm. Phosphatidylglycerol synthase (n-C12:0) (EC 2.7.8.5), encoded by ERR1204046.contigs.RAST.CDS.2854. MetaNetX MNXR69692.
- H2O + Phosphatidylglycerophosphate (didodecanoyl, n-C12:0) -> Phosphatidylglycerol (didodecanoyl, n-C12:0) + phosphate in the cytoplasm. phosphatidylglycerol phosphate phosphatase (n-C14:0) (EC 3.1.3.27), encoded by ERR1204046.contigs.RAST.CDS.3536. MetaNetX MNXR69680.
- 1-acyl-sn-glycerol 3-phosphate(2-) + H2O -> laurate + Glycerol 3-phosphate + H+ in the cytoplasm. Lysophospholipase L1 (2-acylglycerophosphotidate, n-C12:0) (EC 3.1.1.5), encoded by ERR1204046.contigs.RAST.CDS.1489 or ERR1204046.contigs.RAST.CDS.1456. MetaNetX MNXR3269.
- Glycerol 3-phosphate + Myristoyl-ACP (n-C14:0ACP) -> 1-tetradecanoyl-sn-glycerol 3-phosphate + acyl carrier protein in the cytoplasm. glycerol-3-phosphate acyltransferase (C14:0) (EC 2.3.1.15), encoded by ERR1204046.contigs.RAST.CDS.2278 and ERR1204046.contigs.RAST.CDS.657. MetaNetX MNXR69065.
- 1-tetradecanoyl-sn-glycerol 3-phosphate + Myristoyl-ACP (n-C14:0ACP) -> acyl carrier protein + 1,2-ditetradecanoyl-sn-glycerol 3-phosphate in the cytoplasm. 1-tetradecanoyl-sn-glycerol 3-phosphate O-acyltransferase (n-C14:0) (EC 2.3.1.51), encoded by ERR1204046.contigs.RAST.CDS.3081 or ERR1204046.contigs.RAST.CDS.2129. MetaNetX MNXR81582.
- 1-tetradecanoyl-sn-glycerol 3-phosphate + H2O -> Glycerol 3-phosphate + H+ + tetradecanoate (n-C14:0) in the cytoplasm. Lysophospholipase L1 (2-acylglycerophosphotidate, n-C14:0) (EC 3.1.1.5), encoded by ERR1204046.contigs.RAST.CDS.1489 or ERR1204046.contigs.RAST.CDS.1456. MetaNetX MNXR3270.
- Glycerol 3-phosphate + cis-tetradec-7-enoyl-[acyl-carrier protein] (n-C14:1) -> 1-tetradec-7-enoyl-sn-glycerol 3-phosphate + acyl carrier protein in the cytoplasm. glycerol-3-phosphate acyltransferase (C14:1) (EC 2.3.1.15), encoded by ERR1204046.contigs.RAST.CDS.657 and ERR1204046.contigs.RAST.CDS.2278. MetaNetX MNXR69066.
- 1-tetradec-7-enoyl-sn-glycerol 3-phosphate + cis-tetradec-7-enoyl-[acyl-carrier protein] (n-C14:1) -> acyl carrier protein + 1,2-ditetradec-7-enoyl-sn-glycerol 3-phosphate in the cytoplasm. 1-tetradec-7-enoyl-sn-glycerol 3-phosphate O-acyltransferase (n-C14:1) (EC 2.3.1.51), encoded by ERR1204046.contigs.RAST.CDS.3081 or ERR1204046.contigs.RAST.CDS.2129. MetaNetX MNXR68313.
- CTP + H+ + 1,2-ditetradec-7-enoyl-sn-glycerol 3-phosphate -> CDP-1,2-ditetradec-7-enoylglycerol + Diphosphate in the cytoplasm. CDP-diacylglycerol synthetase (n-C14:1) (EC 2.7.7.41), encoded by ERR1204046.contigs.RAST.CDS.1275. MetaNetX MNXR68649.
- CDP-1,2-ditetradec-7-enoylglycerol + Glycerol 3-phosphate -> CMP + H+ + Phosphatidylglycerophosphate (ditetradec-7-enoyl, n-C14:1) in the cytoplasm. Phosphatidylglycerol synthase (n-C14:1) (EC 2.7.8.5), encoded by ERR1204046.contigs.RAST.CDS.2854. MetaNetX MNXR69694.
- H2O + Phosphatidylglycerophosphate (ditetradec-7-enoyl, n-C14:1) -> Phosphatidylglycerol (ditetradec-7-enoyl, n-C14:1) + phosphate in the cytoplasm. phosphatidylglycerol phosphate phosphatase (n-C14:1) (EC 3.1.3.27), encoded by ERR1204046.contigs.RAST.CDS.3536. MetaNetX MNXR94244.
- 1-tetradec-7-enoyl-sn-glycerol 3-phosphate + H2O -> Glycerol 3-phosphate + H+ + tetradecenoate (n-C14:1) in the cytoplasm. Lysophospholipase L1 (2-acylglycerophosphotidate, n-C14:1) (EC 3.1.1.5), encoded by ERR1204046.contigs.RAST.CDS.1489 or ERR1204046.contigs.RAST.CDS.1456. MetaNetX MNXR69333.
- Glycerol 3-phosphate + Palmitoyl-ACP (n-C16:0ACP) -> 1-hexadecanoyl-sn-glycerol 3-phosphate + acyl carrier protein in the cytoplasm. glycerol-3-phosphate acyltransferase (C16:0) (EC 2.3.1.15), encoded by ERR1204046.contigs.RAST.CDS.657 and ERR1204046.contigs.RAST.CDS.2278. MetaNetX MNXR69067.
- 1-hexadecanoyl-sn-glycerol 3-phosphate + Palmitoyl-CoA (n-C16:0CoA) -> CoA + 1,2-dihexadecanoyl-sn-glycerol 3-phosphate in the cytoplasm. palmitoyl-1-acylglycerol-3-phosphate O-acyltransferase (EC 2.3.1.51), encoded by ERR1204046.contigs.RAST.CDS.3081 or ERR1204046.contigs.RAST.CDS.2129. MetaNetX MNXR94332.
- CTP + H+ + 1,2-dihexadecanoyl-sn-glycerol 3-phosphate -> CDP-1,2-dihexadecanoylglycerol + Diphosphate in the cytoplasm. CDP-diacylglycerol synthetase (n-C16:0) (EC 2.7.7.41), encoded by ERR1204046.contigs.RAST.CDS.1275. MetaNetX MNXR82153.
- CDP-1,2-dihexadecanoylglycerol + Glycerol 3-phosphate -> CMP + H+ + Phosphatidylglycerophosphate (dihexadecanoyl, n-C16:0) in the cytoplasm. Phosphatidylglycerol synthase (n-C16:0) (EC 2.7.8.5), encoded by ERR1204046.contigs.RAST.CDS.2854. MetaNetX MNXR69695.
- H2O + Phosphatidylglycerophosphate (dihexadecanoyl, n-C16:0) -> Phosphatidylglycerol (dihexadecanoyl, n-C16:0) + phosphate in the cytoplasm. phosphatidylglycerol phosphate phosphatase (n-C16:0) (EC 3.1.3.27), encoded by ERR1204046.contigs.RAST.CDS.3536. MetaNetX MNXR69683.
- 1-hexadecanoyl-sn-glycerol 3-phosphate + Palmitoyl-ACP (n-C16:0ACP) -> acyl carrier protein + 1,2-dihexadecanoyl-sn-glycerol 3-phosphate in the cytoplasm. 1-hexadecanoyl-sn-glycerol 3-phosphate O-acyltransferase (n-C16:0) (EC 2.3.1.51), encoded by ERR1204046.contigs.RAST.CDS.2129 or ERR1204046.contigs.RAST.CDS.3081. MetaNetX MNXR81583.
- 1-hexadecanoyl-sn-glycerol 3-phosphate + H2O -> Glycerol 3-phosphate + H+ + Hexadecanoate (n-C16:0) in the cytoplasm. Lysophospholipase L1 (2-acylglycerophosphotidate, n-C16:0) (EC 3.1.1.5), encoded by ERR1204046.contigs.RAST.CDS.1489 or ERR1204046.contigs.RAST.CDS.1456. MetaNetX MNXR69334.
- Glycerol 3-phosphate + cis-hexadec-9-enoyl-[acyl-carrier protein] (n-C16:1) -> 1-hexadec-9-enoyl-sn-glycerol 3-phosphate + acyl carrier protein in the cytoplasm. glycerol-3-phosphate acyltransferase (C16:1) (EC 2.3.1.15), encoded by ERR1204046.contigs.RAST.CDS.657 and ERR1204046.contigs.RAST.CDS.2278. MetaNetX MNXR82925.
- 1-hexadec-9-enoyl-sn-glycerol 3-phosphate + cis-hexadec-9-enoyl-[acyl-carrier protein] (n-C16:1) -> acyl carrier protein + 1,2-dihexadec-9-enoyl-sn-glycerol 3-phosphate in the cytoplasm. 1-hexadec-7-enoyl-sn-glycerol 3-phosphate O-acyltransferase (n-C16:1) (EC 2.3.1.51), encoded by ERR1204046.contigs.RAST.CDS.3081 or ERR1204046.contigs.RAST.CDS.2129. MetaNetX MNXR81585.
- CTP + H+ + 1,2-dihexadec-9-enoyl-sn-glycerol 3-phosphate -> CDP-1,2-dihexadec-9-enoylglycerol + Diphosphate in the cytoplasm. CDP-diacylglycerol synthetase (n-C16:1) (EC 2.7.7.41), encoded by ERR1204046.contigs.RAST.CDS.1275. MetaNetX MNXR68652.
- CDP-1,2-dihexadec-9-enoylglycerol + Glycerol 3-phosphate -> CMP + H+ + Phosphatidylglycerophosphate (dihexadec-9-enoyl, n-C16:1) in the cytoplasm. Phosphatidylglycerol synthase (n-C16:1) (EC 2.7.8.5), encoded by ERR1204046.contigs.RAST.CDS.2854. MetaNetX MNXR69697.
- H2O + Phosphatidylglycerophosphate (dihexadec-9-enoyl, n-C16:1) -> Phosphatidylglycerol (dihexadec-9-enoyl, n-C16:1) + phosphate in the cytoplasm. phosphatidylglycerol phosphate phosphatase (n-C16:1) (EC 3.1.3.27), encoded by ERR1204046.contigs.RAST.CDS.3536. MetaNetX MNXR69685.
- 1-hexadec-9-enoyl-sn-glycerol 3-phosphate + H2O -> Glycerol 3-phosphate + H+ + Hexadecenoate (n-C16:1) in the cytoplasm. Lysophospholipase L1 (2-acylglycerophosphotidate, n-C16:1) (EC 3.1.1.5), encoded by ERR1204046.contigs.RAST.CDS.1489 or ERR1204046.contigs.RAST.CDS.1456. MetaNetX MNXR80380.
- Glycerol 3-phosphate + Octadecanoyl-ACP (n-C18:0ACP) -> 1-octadecanoyl-sn-glycerol 3-phosphate + acyl carrier protein in the cytoplasm. glycerol-3-phosphate acyltransferase (C18:0) (EC 2.3.1.15), encoded by ERR1204046.contigs.RAST.CDS.657 and ERR1204046.contigs.RAST.CDS.2278. MetaNetX MNXR82926.
- 1-octadecanoyl-sn-glycerol 3-phosphate + Stearoyl-CoA (n-C18:0CoA) -> CoA + 1,2-dioctadecanoyl-sn-glycerol 3-phosphate in the cytoplasm. stearoyl-1-acylglycerol-3-phosphate O-acyltransferase (EC 2.3.1.51), encoded by ERR1204046.contigs.RAST.CDS.3081 or ERR1204046.contigs.RAST.CDS.2129. MetaNetX MNXR94334.
- CTP + H+ + 1,2-dioctadecanoyl-sn-glycerol 3-phosphate -> CDP-1,2-dioctadecanoylglycerol + Diphosphate in the cytoplasm. CDP-diacylglycerol synthetase (n-C18:0) (EC 2.7.7.41), encoded by ERR1204046.contigs.RAST.CDS.1275. MetaNetX MNXR82154.
- CDP-1,2-dioctadecanoylglycerol + Glycerol 3-phosphate -> CMP + H+ + Phosphatidylglycerophosphate (dioctadecanoyl, n-C18:0) in the cytoplasm. Phosphatidylglycerol synthase (n-C18:0) (EC 2.7.8.5), encoded by ERR1204046.contigs.RAST.CDS.2854. MetaNetX MNXR69698.
- H2O + Phosphatidylglycerophosphate (dioctadecanoyl, n-C18:0) -> Phosphatidylglycerol (dioctadecanoyl, n-C18:0) + phosphate in the cytoplasm. phosphatidylglycerol phosphate phosphatase (n-C18:0) (EC 3.1.3.27), encoded by ERR1204046.contigs.RAST.CDS.3536. MetaNetX MNXR69686.
- CDP-1,2-dioctadecanoylglycerol + L-serine -> CMP + H+ + phosphatidylserine (dioctadecanoyl, n-C18:0) in the cytoplasm. Phosphatidylserine syntase (n-C18:0) (EC 2.7.8.8), no gene assigned. MetaNetX MNXR69817.
- H+ + phosphatidylserine (dioctadecanoyl, n-C18:0) -> CO2 + phosphatidylethanolamine (dioctadecanoyl, n-C18:0) in the cytoplasm. Phosphatidylserine decarboxylase (n-C18:0) (EC 4.1.1.65), no gene assigned. MetaNetX MNXR69806.
- 1-octadecanoyl-sn-glycerol 3-phosphate + Octadecanoyl-ACP (n-C18:0ACP) -> acyl carrier protein + 1,2-dioctadecanoyl-sn-glycerol 3-phosphate in the cytoplasm. 1-octadecanoyl-sn-glycerol 3-phosphate O-acyltransferase (n-C18:0) (EC 2.3.1.51), encoded by ERR1204046.contigs.RAST.CDS.3081 or ERR1204046.contigs.RAST.CDS.2129. MetaNetX MNXR81586.
- 1-octadecanoyl-sn-glycerol 3-phosphate + H2O -> Glycerol 3-phosphate + H+ + octadecanoate (n-C18:0) in the cytoplasm. Lysophospholipase L1 (2-acylglycerophosphotidate, n-C18:0) (EC 3.1.1.5), encoded by ERR1204046.contigs.RAST.CDS.1489 or ERR1204046.contigs.RAST.CDS.1456. MetaNetX MNXR69336.
- Glycerol 3-phosphate + cis-octadec-11-enoyl-[acyl-carrier protein] (n-C18:1) -> 1-octadec-11-enoyl-sn-glycerol 3-phosphate + acyl carrier protein in the cytoplasm. glycerol-3-phosphate acyltransferase (C18:1) (EC 2.3.1.15), encoded by ERR1204046.contigs.RAST.CDS.657 and ERR1204046.contigs.RAST.CDS.2278. MetaNetX MNXR82928.
- 1-octadec-11-enoyl-sn-glycerol 3-phosphate + cis-octadec-11-enoyl-[acyl-carrier protein] (n-C18:1) -> acyl carrier protein + 1,2-dioctadec-11-enoyl-sn-glycerol 3-phosphate in the cytoplasm. 1-octadec-7-enoyl-sn-glycerol 3-phosphate O-acyltransferase (n-C18:1) (EC 2.3.1.51), encoded by ERR1204046.contigs.RAST.CDS.2129 or ERR1204046.contigs.RAST.CDS.3081. MetaNetX MNXR81588.
- CTP + H+ + 1,2-dioctadec-11-enoyl-sn-glycerol 3-phosphate -> CDP-1,2-dioctadec-11-enoylglycerol + Diphosphate in the cytoplasm. CDP-diacylglycerol synthetase (n-C18:1) (EC 2.7.7.41), encoded by ERR1204046.contigs.RAST.CDS.1275. MetaNetX MNXR68654.
- CDP-1,2-dioctadec-11-enoylglycerol + Glycerol 3-phosphate -> CMP + H+ + Phosphatidylglycerophosphate (dioctadec-11-enoyl, n-C18:1) in the cytoplasm. Phosphatidylglycerol synthase (n-C18:1) (EC 2.7.8.5), encoded by ERR1204046.contigs.RAST.CDS.2854. MetaNetX MNXR69699.
- H2O + Phosphatidylglycerophosphate (dioctadec-11-enoyl, n-C18:1) -> Phosphatidylglycerol (dioctadec-11-enoyl, n-C18:1) + phosphate in the cytoplasm. phosphatidylglycerol phosphate phosphatase (n-C18:1) (EC 3.1.3.27), encoded by ERR1204046.contigs.RAST.CDS.3536. MetaNetX MNXR69687.
- 1-octadec-11-enoyl-sn-glycerol 3-phosphate + H2O -> Glycerol 3-phosphate + H+ + octadecenoate (n-C18:1) in the cytoplasm. Lysophospholipase L1 (2-acylglycerophosphotidate, n-C18:1) (EC 3.1.1.5), encoded by ERR1204046.contigs.RAST.CDS.1489 or ERR1204046.contigs.RAST.CDS.1456. MetaNetX MNXR69337.
- fa4coa,Anteiso-C15:0 CoA Anteisopentadecanoyl-CoA + Glycerol 3-phosphate + H+ -> 1-anteisopentadecanoyl-sn-glycerol 3-phosphate (12-methyl-tetradecanoyl, anteiso-C15) + CoA in the cytoplasm. anteisopentadecanoyl-glycerol-3-phosphate O-acyltransferase (EC 2.3.1.15), encoded by ERR1204046.contigs.RAST.CDS.2278 and ERR1204046.contigs.RAST.CDS.657. MetaNetX MNXR28666.
- 1-anteisopentadecanoyl-sn-glycerol 3-phosphate (12-methyl-tetradecanoyl, anteiso-C15) + fa4coa,Anteiso-C15:0 CoA Anteisopentadecanoyl-CoA -> CoA + H+ + 1,2-dianteisopentadecanoyl-sn-glycerol 3-phosphate (12-methyl-tetradecanoyl, anteiso-C15) in the cytoplasm. anteisopentadecanoyl-1-acylglycerol-3-phosphate O-acyltransferase (EC 2.3.1.51), encoded by ERR1204046.contigs.RAST.CDS.2129 or ERR1204046.contigs.RAST.CDS.3081. MetaNetX MNXR28675.
- CTP + H+ + 1,2-dianteisopentadecanoyl-sn-glycerol 3-phosphate (12-methyl-tetradecanoyl, anteiso-C15) -> CDP-1,2-dianteisopentadecanoylglycerol (12-methyl-tetradecanoyl, anteiso-C15) + Diphosphate in the cytoplasm. anteisopentadecanoyl-phosphatidate cytidylyltransferase (EC 2.7.7.41), encoded by ERR1204046.contigs.RAST.CDS.1275. MetaNetX MNXR80505.
- CDP-1,2-dianteisopentadecanoylglycerol (12-methyl-tetradecanoyl, anteiso-C15) + Glycerol 3-phosphate -> CMP + H+ + Phosphatidylglycerophosphate (12-methyl-tetradecanoyl, anteiso-C15) in the cytoplasm. anteisopentadecanoyl-CDPdiacylglycerolsn-glycerol-3-phosphate 3-phosphatidyltransferase (EC 2.7.8.5), encoded by ERR1204046.contigs.RAST.CDS.2854. MetaNetX MNXR28720.
- H2O + Phosphatidylglycerophosphate (12-methyl-tetradecanoyl, anteiso-C15) -> Phosphatidylglycerol (12-methyl-tetradecanoyl, anteiso-C15) + phosphate in the cytoplasm. anteisopentadecanoyl-Phosphatidylglycerophosphate phosphohydrolase (EC 3.1.3.27), encoded by ERR1204046.contigs.RAST.CDS.3536. MetaNetX MNXR28726.
- fa12coa,Anteiso-C17:0 CoA Anteisoheptadecanoyl-CoA + Glycerol 3-phosphate -> 1-anteisoheptadecanoyl-sn-glycerol 3-phosphate (14-methyl-hexadecanoyl, anteiso-C17) + CoA in the cytoplasm. anteisoheptadecanoyl-glycerol-3-phosphate O-acyltransferase (EC 2.3.1.15), encoded by ERR1204046.contigs.RAST.CDS.2278 and ERR1204046.contigs.RAST.CDS.657. MetaNetX MNXR28663.
- 1-anteisoheptadecanoyl-sn-glycerol 3-phosphate (14-methyl-hexadecanoyl, anteiso-C17) + fa12coa,Anteiso-C17:0 CoA Anteisoheptadecanoyl-CoA -> CoA + 1,2-dianteisoheptadecanoyl-sn-glycerol 3-phosphate (14-methyl-hexadecanoyl, anteiso-C17) in the cytoplasm. anteisoheptadecanoyl-1-acylglycerol-3-phosphate O-acyltransferase (EC 2.3.1.51), encoded by ERR1204046.contigs.RAST.CDS.3081 or ERR1204046.contigs.RAST.CDS.2129. MetaNetX MNXR28671.

Subsystem: Glycerophospholipid metabolism